One subsystem of Paraburkholderia_fungorum_MAG_07__testmultiplegenomes_RAST_fbamodel_SEED_model (TheMEMOLab/SalmonMicrobialGenomeAtlas_SMGA), a genome-scale metabolic model of Paraburkholderia fungorum: 5 reactions and 8 genes.
The model file names no subsystems; reactions are grouped by the subsystem or pathway that their identifiers have in BiGG, VMH, KEGG or MetaCyc, so a group may be only a fragment of its pathway.

1. ammonium-hydroxide:NADP+ oxidoreductase, EC 1.6.6.-, 1.7.1.15, 1.7.1.4
   3 NADH + 5 H+ + Nitrite => 2 H2O + 3 NAD + NH3  (cytosol_0)
   Genes: Paraburkholderia_fungorum_MAG_07__testmultiplegenomes.RAST.CDS.303 and Paraburkholderia_fungorum_MAG_07__testmultiplegenomes.RAST.CDS.304 and Paraburkholderia_fungorum_MAG_07__testmultiplegenomes.RAST.CDS.305

2. carbonate hydro lyase carbon dioxide forming, EC 4.2.1.1
   H+ + H2CO3 <=> H2O + CO2  (cytosol_0)
   Genes: (Paraburkholderia_fungorum_MAG_07__testmultiplegenomes.RAST.CDS.8174 or Paraburkholderia_fungorum_MAG_07__testmultiplegenomes.RAST.CDS.5885 or Paraburkholderia_fungorum_MAG_07__testmultiplegenomes.RAST.CDS.714) or Paraburkholderia_fungorum_MAG_07__testmultiplegenomes.RAST.CDS.7024

3. Nitrite reductase NADPH, EC 1.7.1.4
   3 NADPH + 5 H+ + Nitrite => 2 H2O + 3 NADP + NH3  (cytosol_0)
   Genes: Paraburkholderia_fungorum_MAG_07__testmultiplegenomes.RAST.CDS.304 or Paraburkholderia_fungorum_MAG_07__testmultiplegenomes.RAST.CDS.305

4. Cyanate C-N-lyase, EC 4.2.1.104
   H+ + H2CO3 + Cyanate <=> CO2 + Carbamate  (cytosol_0)
   Genes: Paraburkholderia_fungorum_MAG_07__testmultiplegenomes.RAST.CDS.7920

5. carbamate hydro-lyase, EC 3.5.1.110, 4.2.1.104
   2 H+ + Carbamate => CO2 + NH3  (cytosol_0)
   Genes: unknown gene

Subsystem: Nitrogen metabolism